Cell division > DNA replication > initiation > CDC45-recruitment factor (MCM10)
Spirodela polyrhiza, MapMan bin assignment (MapMan store resource 545)

Identifier: 13.1.2.3
Parent bin: Cell division > DNA replication > initiation

Genes assigned to this bin (1):
- spipo11g0040900
